Lipid metabolism > lipid degradation > fatty acid degradation > alternative beta-oxidation > monofunctionial hydroxyacyl-CoA dehydrogenase
Micromonas commoda, MapMan bin assignment (PLAZA 5.0)

Identifier: 5.7.3.3.2
Parent bin: Lipid metabolism > lipid degradation > fatty acid degradation > alternative beta-oxidation

Genes assigned to this bin (1):
- MCO01G041
